Organism: Scophthalmus maximus. Proteins placed by automatic annotation (unreviewed entries).

Member: purine-nucleoside phosphorylase (EC 2.4.2.1). Genes: SMAX5B_016427 (A0A2U9BDW6), SMAX5B_006013 (A0A2U9BI66), SMAX5B_015413 (A0A2U9BYG4)
  guanosine + phosphate = alpha-D-ribose 1-phosphate + guanine [RHEA:13233]
  inosine + phosphate = alpha-D-ribose 1-phosphate + hypoxanthine [RHEA:27646]
  2'-deoxyguanosine + phosphate = 2-deoxy-alpha-D-ribose 1-phosphate + guanine [RHEA:27738]
  2'-deoxyinosine + phosphate = 2-deoxy-alpha-D-ribose 1-phosphate + hypoxanthine [RHEA:27750]
Member: purine-nucleoside phosphorylase (EC 2.4.2.1). Genes: SMAX5B_010647 (A0A2U9B0K1)
  guanosine + phosphate = alpha-D-ribose 1-phosphate + guanine [RHEA:13233]
  inosine + phosphate = alpha-D-ribose 1-phosphate + hypoxanthine [RHEA:27646]
  2'-deoxyinosine + phosphate = 2-deoxy-alpha-D-ribose 1-phosphate + hypoxanthine [RHEA:27750]
  2'-deoxyguanosine + phosphate = 2-deoxy-alpha-D-ribose 1-phosphate + guanine [RHEA:27738]

Pathway: purine nucleoside salvage (purine metabolism) in Scophthalmus maximus.
